Pathway: ABC transporters - Streptomyces seoulensis
KEGG pathway sseo02010
Organism: Streptomyces seoulensis (Prokaryotes > Bacteria > Actinomycetota > Streptomyces)
Derived from the reference map by orthology, which does not show that the pathway is active here.
Class: Environmental Information Processing > Membrane transport

## Interactions and regulation (reference wiring, genes placed by orthology)
* Orthophosphate is linked to the complex of D0Z67_13520 [pstB] + pstA + pstC + pstS (relation type not given).
* Teichoic acid is linked to the complex of D0Z67_24795 [tagH]/D0Z67_11035 [tagH] + D0Z67_24790 [tagG]/D0Z67_11030 [tagG] (relation type not given).
* Taurine is linked to the complex of D0Z67_24895 [tauB] + D0Z67_24885 [tauC] + D0Z67_24890 [tauA] (relation type not given).
* Alkanesulfonate is linked to the complex of D0Z67_02520 [ssuB]/D0Z67_23275 [ssuB]/D0Z67_22185 [ssuB] + D0Z67_02515 [ssuC]/D0Z67_23270 [ssuC]/D0Z67_22190 [ssuC] + D0Z67_02525 [ssuA]/D0Z67_22195 [ssuA]/D0Z67_23280 [ssuA] (relation type not given).
* Hemine is linked to the complex of D0Z67_07705 [hrtA] + D0Z67_07700 [hrtB] (relation type not given).
* Oleandomycin is linked to the complex of D0Z67_08100 [oleC4] + D0Z67_08105 [oleC5] (relation type not given).
* Spermidine/Putrescine is linked to the complex of D0Z67_21340 [potA] + D0Z67_21345 [potB] + D0Z67_21350 [potC] + D0Z67_21275 [potD]/D0Z67_21335 [potD] (relation type not given).
* Thiamine is linked to the complex of D0Z67_21225 [thiQ] + D0Z67_21220 [thiP] + D0Z67_21215 [thiB] (relation type not given).
* Molybdate is linked to the complex of D0Z67_03760 [modC] + modB + modA (relation type not given).
* L-Glutamate is linked to the complex of D0Z67_21935 [gluA]/D0Z67_23725 [gluA] + D0Z67_21920 [gluD]/D0Z67_23740 [gluD] + D0Z67_21925 [gluC]/D0Z67_23735 [gluC] + D0Z67_21930 [gluB]/D0Z67_23730 [gluB] (relation type not given).
* Maltose/Maltodextrin is linked to ugpC (relation type not given).
* Betaine/Choline/L-Proline is linked to the complex of D0Z67_17835 [proV]/D0Z67_05020 [proV] + D0Z67_05015 [proW]/D0Z67_17840 [proW] + D0Z67_17845 [proX] (relation type not given).
* Betaine/Choline/L-Proline is linked to the complex of D0Z67_23095 [opuA]/D0Z67_27540 [opuA] + D0Z67_23100 [opuBD] group (D0Z67_23100 [opuBD], D0Z67_23105 [opuBD], D0Z67_27525 [opuBD], D0Z67_27530 [opuBD]) + D0Z67_23110 [opuC]/D0Z67_27535 [opuC] (relation type not given).
* Galactose oligosaccharide/Cyclomaltodextrin/Maltodextrin is linked to the complex of ugpC + D0Z67_07970 [ganQ] + D0Z67_07975 [ganP] + D0Z67_07980 [cycB] (relation type not given).
* L-Valine/L-Leucine/L-Isoleucine is linked to the complex of D0Z67_06870 [livF] + D0Z67_06865 [livG] + D0Z67_06860 [livM] + D0Z67_06855 [livH] + D0Z67_12545 [livK]/D0Z67_06850 [livK] (relation type not given).
* Melibiose/Raffinose/Isomaltotriose is linked to ugpC (relation type not given).
* Mannitol/D-Sorbitol is linked to the complex of ugpC + D0Z67_06370 [smoG] + D0Z67_06365 [smoF] + D0Z67_06360 [smoE] (relation type not given).
* D-Methionine is linked to the complex of D0Z67_04695 [metN] + D0Z67_04690 [metI] + D0Z67_04680 [metQ]/D0Z67_04685 [metQ] (relation type not given).
* Sucrose/Maltose/alpha,alpha-Trehalose is linked to the complex of D0Z67_25095 [aglE]/D0Z67_10970 [aglE] + ugpC + D0Z67_10980 [aglG] + D0Z67_10975 [aglF] (relation type not given).
* Oligopeptide is linked to the complex of D0Z67_18945 [oppF]/D0Z67_19000 [oppF] + D0Z67_18940 [oppD]/D0Z67_18995 [oppD] + D0Z67_18935 [oppC]/D0Z67_18990 [oppC] + D0Z67_18930 [oppB]/D0Z67_18985 [oppB] + D0Z67_18925 [oppA]/D0Z67_18980 [oppA] (relation type not given).
* N-Acetyl-D-glucosamine is linked to the complex of D0Z67_22890 [ngcG] + D0Z67_22885 [ngcF] + ngcE (relation type not given).
* Cellobiose is linked to the complex of ugpC + D0Z67_10345 [cebG] + D0Z67_10340 [cebF] + D0Z67_10335 [cebE] (relation type not given).
* alpha-1,5-L-Arabinobiose/alpha-1,5-L-Arabinotriose/alpha-1,5-L-Arabinotetraose is linked to ugpC (relation type not given).
* Chitobiose is linked to the complex of D0Z67_19595 [dasC] + D0Z67_19590 [dasB] + D0Z67_19585 [dasA] + ugpC (relation type not given).
* Xylobiose is linked to the complex of D0Z67_17475 [bxlG] + D0Z67_17480 [bxlF] + D0Z67_17485 [bxlE] (relation type not given).
* Coelichelin/Fe-enterobactin is linked to the complex of D0Z67_10245 [desE] + D0Z67_05825 [fepD] + D0Z67_05815 [fepC] + D0Z67_05820 [fepG] (relation type not given).
* D-Glucose/D-Mannose is linked to ugpC (relation type not given).
* Adenosine/Inosine/Uridine is linked to the complex of D0Z67_18125 [bmpA] + D0Z67_18140 [nupC] + D0Z67_18130 [nupA] + D0Z67_18135 [nupB] (relation type not given).
* Zinc cation is linked to the complex of D0Z67_08940 [znuC] + D0Z67_08945 [znuB] + D0Z67_08935 [znuA] (relation type not given).
* D-Xylose is linked to the complex of D0Z67_22905 [xylG] + D0Z67_22910 [xylH] + D0Z67_22900 [xylF]/D0Z67_15375 [xylF] (relation type not given).
* AI-2/D-Ribose/D-Xylose is linked to the complex of D0Z67_00170 [rbsA]/D0Z67_10120 [rbsA] + D0Z67_00165 [rbsC] + D0Z67_00160 [rbsB]/D0Z67_10125 [rbsB] (relation type not given).
* D-Galactofuranose is linked to the complex of D0Z67_28895 [ytfQ] + D0Z67_28900 [ytfR] + D0Z67_28905 [ytfT]/D0Z67_28910 [ytfT] (relation type not given).
* Cobalt ion is linked to the complex of cbiQ + D0Z67_11890 [cbiM] + D0Z67_11900 [cbiO] (relation type not given).
* Nickel is linked to the complex of cbiQ + D0Z67_11890 [cbiM] + D0Z67_11900 [cbiO] (relation type not given).
* Biotin is linked to D0Z67_09570 [bioY] (relation type not given).
* D-Fructose is linked to the complex of D0Z67_28935 [frcA] + D0Z67_28940 [frcC] + D0Z67_28945 [frcB] (relation type not given).
* D-Rhamnose is linked to the complex of D0Z67_02025 [rhaT] + D0Z67_02015 [rhaQ] + D0Z67_02020 [rhaP] + rhaS (relation type not given).
* Biotin is linked to the complex of D0Z67_08310 [ecfT] + D0Z67_09570 [bioY] (relation type not given).

## Genes
* D0Z67_24890: ABC transporter substrate-binding protein [K15551]
* D0Z67_24885: ABC transporter permease [K15552]
* D0Z67_24895: ABC transporter ATP-binding protein [K10831; EC 7.6.2.7]
* D0Z67_02525: ABC transporter substrate-binding protein [K15553]
* D0Z67_22195: ABC transporter substrate-binding protein [K15553]
* D0Z67_23280: aliphatic sulfonate ABC transporter substrate-binding protein [K15553]
* D0Z67_02515: ABC transporter permease [K15554]
* D0Z67_23270: ABC transporter permease [K15554]
* D0Z67_22190: ABC transporter permease [K15554]
* D0Z67_02520: ABC transporter ATP-binding protein [K15555; EC 7.6.2.14]
* D0Z67_23275: ABC transporter ATP-binding protein [K15555; EC 7.6.2.14]
* D0Z67_22185: ABC transporter ATP-binding protein [K15555; EC 7.6.2.14]
* modA (D0Z67_03750): molybdate ABC transporter substrate-binding protein [K02020]
* modB (D0Z67_03755): molybdate ABC transporter permease subunit [K02018]
* D0Z67_03760: ABC transporter ATP-binding protein [K02017; EC 7.3.2.5]
* D0Z67_21215: thiamine ABC transporter substrate-binding protein [K02064]
* D0Z67_21220: iron ABC transporter permease [K02063]
* D0Z67_21225: ABC transporter ATP-binding protein [K02062; EC 7.6.2.15]
* D0Z67_21275: spermidine/putrescine ABC transporter substrate-binding protein [K11069]
* D0Z67_21335: spermidine/putrescine ABC transporter substrate-binding protein [K11069]
* D0Z67_21350: ABC transporter permease [K11070]
* D0Z67_21345: ABC transporter permease [K11071]
* D0Z67_21340: ABC transporter ATP-binding protein [K11072; EC 7.6.2.11]
* D0Z67_17845: glycine/betaine ABC transporter substrate-binding protein [K02002]
* D0Z67_05015: ABC transporter permease subunit [K02001]
* D0Z67_17840: ABC transporter permease subunit [K02001]
* D0Z67_17835: ATP-binding cassette domain-containing protein [K02000; EC 7.6.2.9]
* D0Z67_05020: ATP-binding cassette domain-containing protein [K02000; EC 7.6.2.9]
* D0Z67_23110: ABC transporter substrate-binding protein [K05845]
* D0Z67_27535: ABC transporter substrate-binding protein [K05845]
* D0Z67_23100: ABC transporter permease subunit [K05846]
* D0Z67_23105: ABC transporter permease [K05846]
* D0Z67_27525: ABC transporter permease [K05846]
* D0Z67_27530: ABC transporter permease [K05846]
* D0Z67_23095: ATP-binding cassette domain-containing protein [K05847; EC 7.6.2.9]
* D0Z67_27540: ATP-binding cassette domain-containing protein [K05847; EC 7.6.2.9]
* ugpC (D0Z67_13125): sn-glycerol-3-phosphate ABC transporter ATP-binding protein UgpC [K10112; EC 7.5.2.-]
* D0Z67_07980: extracellular solute-binding protein [K15770]
* D0Z67_07975: sugar ABC transporter permease [K15771]
* D0Z67_07970: carbohydrate ABC transporter permease [K15772]
* D0Z67_06360: sugar ABC transporter substrate-binding protein [K10227]
* D0Z67_06365: sugar ABC transporter permease [K10228]
* D0Z67_06370: carbohydrate ABC transporter permease [K10229]
* D0Z67_25095: carbohydrate ABC transporter substrate-binding protein [K10232]
* D0Z67_10970: carbohydrate ABC transporter substrate-binding protein [K10232]
* D0Z67_10975: sugar ABC transporter permease [K10233]
* D0Z67_10980: carbohydrate ABC transporter permease [K10234]
* ngcE (D0Z67_22880): carbohydrate ABC transporter, N-acetylglucosamine/diacetylchitobiose-binding protein [K10200]
* D0Z67_22885: sugar ABC transporter permease [K10201]
* D0Z67_22890: carbohydrate ABC transporter permease [K10202]
* D0Z67_10335: extracellular solute-binding protein [K10240]
* D0Z67_10340: sugar ABC transporter permease [K10241]
* D0Z67_10345: carbohydrate ABC transporter permease [K10242]
* D0Z67_19585: extracellular solute-binding protein [K17329]
* D0Z67_19590: sugar ABC transporter permease [K17330]
* D0Z67_19595: carbohydrate ABC transporter permease [K17331]
* D0Z67_17485: extracellular solute-binding protein [K17326]
* D0Z67_17480: sugar ABC transporter permease [K17327]
* D0Z67_17475: carbohydrate ABC transporter permease [K17328]
* D0Z67_08620: sugar ABC transporter substrate-binding protein [K10546]
* D0Z67_08630: sugar ABC transporter permease [K10547]
* D0Z67_08625: ATP-binding cassette domain-containing protein [K10548; EC 7.5.2.-]
* D0Z67_18125: BMP family ABC transporter substrate-binding protein [K07335]
* D0Z67_18135: ABC transporter permease [K23535]
* D0Z67_18140: ABC transporter permease [K23536]
* D0Z67_18130: ABC transporter ATP-binding protein [K23537]
* D0Z67_00160: sugar ABC transporter substrate-binding protein [K10439]
* D0Z67_10125: transporter [K10439]
* D0Z67_00165: ABC transporter permease [K10440]
* D0Z67_00170: sugar ABC transporter ATP-binding protein [K10441; EC 7.5.2.7]
* D0Z67_10120: sugar ABC transporter ATP-binding protein [K10441; EC 7.5.2.7]
* D0Z67_28895: ABC transporter substrate-binding protein [K23508]
* D0Z67_28905: ABC transporter permease [K23509]
* D0Z67_28910: ABC transporter permease [K23509]
* D0Z67_28900: sugar ABC transporter ATP-binding protein [K10820; EC 7.5.2.9]
* D0Z67_22900: sugar ABC transporter substrate-binding protein [K10543]
* D0Z67_15375: sugar ABC transporter substrate-binding protein [K10543]
* D0Z67_22910: sugar ABC transporter permease [K10544]
* D0Z67_22905: sugar ABC transporter ATP-binding protein [K10545; EC 7.5.2.10]
* D0Z67_28945: sugar ABC transporter substrate-binding protein [K10552]
* D0Z67_28940: ABC transporter permease [K10553]
* D0Z67_28935: sugar ABC transporter ATP-binding protein [K10554]
* rhaS (D0Z67_02010): rhamnose ABC transporter substrate-binding protein [K10559]
* D0Z67_02020: ABC transporter permease [K10560]
* D0Z67_02015: ABC transporter permease [K10561]
* D0Z67_02025: sugar ABC transporter ATP-binding protein [K10562; EC 7.5.2.-]
* pstS (D0Z67_13535): phosphate ABC transporter substrate-binding protein PstS [K02040]
* pstC (D0Z67_13530): phosphate ABC transporter permease subunit PstC [K02037]
* pstA (D0Z67_13525): phosphate ABC transporter permease PstA [K02038]
* D0Z67_13520: phosphate ABC transporter ATP-binding protein [K02036; EC 7.3.2.1]
* D0Z67_21930: glutamate ABC transporter substrate-binding protein [K10005]
* D0Z67_23730: glutamate ABC transporter substrate-binding protein [K10005]
* D0Z67_21925: amino acid ABC transporter permease [K10006]
* D0Z67_23735: amino acid ABC transporter permease [K10006]
* D0Z67_21920: amino acid ABC transporter permease [K10007]
* D0Z67_23740: amino acid ABC transporter permease [K10007]
* D0Z67_21935: amino acid ABC transporter ATP-binding protein [K10008; EC 7.4.2.1]
* D0Z67_23725: amino acid ABC transporter ATP-binding protein [K10008; EC 7.4.2.1]
* D0Z67_12545: hypothetical protein [K01999]
* D0Z67_06850: branched-chain amino acid ABC transporter substrate-binding protein [K01999]
* D0Z67_06855: branched-chain amino acid ABC transporter permease [K01997]
* D0Z67_06860: branched-chain amino acid ABC transporter permease [K01998]
* D0Z67_06865: ABC transporter ATP-binding protein [K01995]
* D0Z67_06870: ABC transporter ATP-binding protein [K01996]
* D0Z67_04680: ABC transporter substrate-binding protein [K02073]
* D0Z67_04685: ABC transporter substrate-binding protein [K02073]
* D0Z67_04690: ABC transporter permease [K02072]
* D0Z67_04695: ATP-binding cassette domain-containing protein [K02071]
* D0Z67_18925: ABC transporter substrate-binding protein [K15580]
* D0Z67_18980: ABC transporter substrate-binding protein [K15580]
* D0Z67_18930: ABC transporter permease [K15581]
* D0Z67_18985: ABC transporter permease [K15581]
* D0Z67_18935: ABC transporter permease [K15582]
* D0Z67_18990: ABC transporter permease [K15582]
* D0Z67_18940: ABC transporter ATP-binding protein [K15583]
* D0Z67_18995: ABC transporter ATP-binding protein [K15583]
* D0Z67_18945: dipeptide ABC transporter ATP-binding protein [K10823]
* D0Z67_19000: dipeptide ABC transporter ATP-binding protein [K10823]
* D0Z67_10245: ABC transporter substrate-binding protein [K25287]
* D0Z67_05825: iron ABC transporter permease [K23186]
* D0Z67_05820: hypothetical protein [K23187]
* D0Z67_05815: ABC transporter ATP-binding protein [K23188; EC 7.2.2.17, 7.2.2.-]
* D0Z67_08935: zinc ABC transporter substrate-binding protein [K09815]
* D0Z67_08945: metal ABC transporter permease [K09816]
* D0Z67_08940: metal ABC transporter ATP-binding protein [K09817; EC 7.2.2.20]
* D0Z67_11890: cobalt ABC transporter permease [K02007]
* cbiQ (D0Z67_11895): cobalt ECF transporter T component CbiQ [K02008]
* D0Z67_11900: ABC transporter ATP-binding protein [K02006]
* D0Z67_09570: biotin transporter BioY [K03523]
* D0Z67_08310: energy-coupling factor transporter transmembrane protein EcfT [K16785]
* D0Z67_24790: ABC transporter permease [K09692]
* D0Z67_11030: ABC transporter permease [K09692]
* D0Z67_24795: ABC transporter ATP-binding protein [K09693; EC 7.5.2.4]
* D0Z67_11035: ABC transporter ATP-binding protein [K09693; EC 7.5.2.4]
* D0Z67_07700: FtsX-like permease family protein [K09813]
* D0Z67_07705: ABC transporter ATP-binding protein [K09814; EC 7.6.2.-]
* D0Z67_08105: ABC transporter permease [K18233]
* D0Z67_08100: ATP-binding cassette domain-containing protein [K18232]
* D0Z67_10930: ABC transporter permease [K09811]
* ftsE (D0Z67_10935): cell division ATP-binding protein FtsE [K09812]
* D0Z67_08790: ABC transporter ATP-binding protein [K18887]
* D0Z67_08795: ABC transporter ATP-binding protein [K18888]
* cydD (D0Z67_14325): thiol reductant ABC exporter subunit CydD [K16014]
